A KEGG organism pathway
Organism: Staphylococcus agnetis (Prokaryotes > Bacteria > Bacilli > Staphylococcus)
Genes are placed on KEGG's reference pathway by orthology. The organism may not use every step.

Genes
* cysE (EP23_11165): serine O-acetyltransferase [K00640; EC 2.3.1.30]
* EP23_12150: undecaprenyl/decaprenyl-phosphate alpha-N-acetylglucosaminyl 1-phosphate transferase [K02851; EC 2.7.8.33, 2.7.8.35]

The pathway described above: Exopolysaccharide biosynthesis - Staphylococcus agnetis
KEGG pathway sagq00543
Class: Metabolism > Glycan biosynthesis and metabolism
